Thiamine biosynthesis in Niveibacterium microcysteis HC41

Genome GCF_017161445.1 (Betaproteobacteria); 6 of 11 orthologous groups present.

- ThiC, 4-amino-2-methyl-5-hydroxymethylpyrimidine (HMP) synthase ThiC (COG0422; EC 4.1.99.17): JY500_RS01810 (WP_206254870.1, 637 aa)
  5-amino-1-(5-phospho-beta-D-ribosyl)imidazole + S-adenosyl-L-methionine = 4-amino-2-methyl-5-(phosphooxymethyl)pyrimidine + CO + 5'-deoxyadenosine + formate + L-methionine + 3 H(+)
- ThiD, Hydroxymethylpyrimidine/phosphomethylpyrimidine kinase (COG0351; EC 2.7.1.49;EC 2.7.4.7): JY500_RS01710 (WP_206254852.1, 278 aa), JY500_RS20430 (WP_206254401.1, 274 aa)
  4-amino-5-hydroxymethyl-2-methylpyrimidine + ATP = 4-amino-2-methyl-5-(phosphooxymethyl)pyrimidine + ADP + H(+); 4-amino-2-methyl-5-(phosphooxymethyl)pyrimidine + ATP = 4-amino-2-methyl-5-(diphosphooxymethyl)pyrimidine + ADP
- ThiS, Sulfur carrier protein ThiS (COG2104): JY500_RS00625 (WP_206254713.1, 67 aa)
- ThiE, Thiamine monophosphate synthase (COG0352; EC 2.5.1.3): JY500_RS03530 (WP_206255070.1, 315 aa), JY500_RS20435 (WP_206254402.1, 207 aa)
  (1) 2-[(2R,5Z)-2-carboxy-4-methylthiazol-5(2H)-ylidene]ethyl phosphate + 4-amino-2-methyl-5-(diphosphooxymethyl)pyrimidine + 2 H(+) = thiamine phosphate + CO2 + diphosphate. (2) 2-(2-carboxy-4-methylthiazol-5-yl)ethyl phosphate + 4-amino-2-methyl-5-(diphosphooxymethyl)pyrimidine + 2 H(+) = thiamine phosphate + CO2 + diphosphate. (3) 4-methyl-5-(2-phosphooxyethyl)-thiazole + 4-amino-2-methyl-5-(diphosphooxymethyl)pyrimidine + H(+) = thiamine phosphate + diphosphate
- ThiG, Thiazole synthase ThiGH, ThiG subunit (COG2022; EC 2.8.1.10): JY500_RS00630 (WP_172201877.1, 261 aa)
  [ThiS sulfur-carrier protein]-C-terminal-Gly-aminoethanethioate + 2-iminoacetate + 1-deoxy-D-xylulose 5-phosphate = [ThiS sulfur-carrier protein]-C-terminal Gly-Gly + 2-[(2R,5Z)-2-carboxy-4-methylthiazol-5(2H)-ylidene]ethyl phosphate + 2 H2O + H(+)
- ThiL, Thiamine monophosphate kinase (COG0611; EC 2.7.4.16): JY500_RS02065 (WP_206254906.1, 318 aa)
  thiamine phosphate + ATP = thiamine diphosphate + ADP
Not found in this genome: ThiI (COG0301), ThiH (COG1060), ThiM (COG2145), ThiN (COG1564), ThiR (COG1992)
